Gut microbiome atlas model msp_1030: Carbon fixation in photosynthetic organisms
Organism: unclassified Oscillospiraceae (metagenomic species pangenome msp_1030)
3 reactions.
The model file names no subsystems; reactions are grouped by the subsystem or pathway that their identifiers have in BiGG, VMH, KEGG or MetaCyc, so a group may be only a fragment of its pathway.

reaction | equation | compartment | EC | gene rule | PMID
rxn00018: D-Ribulose 1,5-bisphosphate carboxy-lyase (dimerizing) | H2O + CO2 + D-Ribulose 1,5-bisphosphate => 2 H+ + 2 3-Phosphoglycerate | cytosol | 4.1.1.39 | - | -
rxn00785: D-Fructose 6-phosphate:D-glyceraldehyde-3-phosphate glycolaldehyde | D-fructose-6-phosphate + Glyceraldehyde3-phosphate <=> D-Xylulose5-phosphate + D-Erythrose4-phosphate | cytosol | 2.2.1.1 | - | -
rxn01334: Sedoheptulose 1,7-bisphosphate D-glyceraldehyde-3-phosphate-lyase | Sedoheptulose 1,7-bisphosphate <=> Glycerone-phosphate + D-Erythrose4-phosphate | cytosol | 4.1.2.13 | - | -